EMBL GEMs Thioalkalivibrio paradoxus ARh 1: Alternate Carbon Metabolism
Organism: Thioalkalivibrio paradoxus ARh 1
44 reactions and 40 genes.
The model file names no subsystems; reactions are grouped by the subsystem or pathway that their identifiers have in BiGG, VMH, KEGG or MetaCyc, so a group may be only a fragment of its pathway.

reaction | equation | compartment | EC | gene rule | PMID
Arabinose-5-phosphate isomerase | D-Ribulose 5-phosphate <=> D-Arabinose 5-phosphate | cytosol | 5.3.1.13 | WP_006747158.1 | -
Acetate-CoA ligase (ADP-forming) | ATP + CoA + Propionate (n-C3:0) => ADP + Phosphate + Propanoyl-CoA | cytosol | 6.2.1.13 | - | -
2-methylcitrate synthase | H2O + Oxaloacetate + Propanoyl-CoA => 2-Methylcitrate + CoA + H+ | cytosol | 2.3.3.5 | - | -
2-methylcitrate dehydratase | 2-Methylcitrate => Cis-2-Methylaconitate + H2O | cytosol | 4.2.1.79 | WP_006748858.1 | -
2-methylisocitrate dehydratase | Cis-2-Methylaconitate + H2O <=> Methylisocitrate | cytosol | 4.2.1.99 | WP_006747496.1 | -
Methylisocitrate lyase | Methylisocitrate <=> Pyruvate + Succinate | cytosol | 4.1.3.30 | - | -
Pyruvate synthase | 2-Oxobutanoate + CoA + Ferredoxin (oxidized form 4:2) <=> CO2 + H+ + Propanoyl-CoA + Ferredoxin (reduced form 4:2) | cytosol | - | - | -
N-acetylmuramate 6-phosphate hydrolase | N-acetylmuramate 6-phosphate + H2O => N-Acetyl-D-glucosamine 6-phosphate + D-Lactate | cytosol | 4.2.1.126 | - | -
N-acetylmannosamine 6-phosphate epimerase | N-Acetyl-D-mannosamine 6-phosphate <=> N-Acetyl-D-glucosamine 6-phosphate | cytosol | 5.1.3.9 | - | -
Aldehyde dehydrogenase (acetaldehyde, NAD) | Acetaldehyde + H2O + NAD+ => Acetate + 2 H+ + NADH | cytosol | 1.2.1.5 | WP_006747352.1 | -
Allantoate amidohydrolase | Allantoate + 2 H+ + 2 H2O => CO2 + 2 Ammonium + (-)-Ureidoglycolate | cytosol | 3.5.3.9 | WP_006746645.1 | -
N-acetyl-D-mannosamine kinase | N-Acetyl-D-mannosamine + ATP => N-Acetyl-D-mannosamine 6-phosphate + ADP + H+ | cytosol | 2.7.1.60 | WP_006747150.1 | -
L-fucose isomerase | D Arabinose <=> D-Ribulose | cytosol | 5.3.1.3 | WP_006747370.1 | -
3,5-cyclic-nucleotide phosphodiesterase | H2O + Cyclic diguanosine monophosphate => H+ + 5-Phosphoguanylyl(3->5)guanosine | cytosol | - | WP_006746393.1 or WP_006747356.1 or WP_006747939.1 or WP_006748756.1 or WP_006748929.1 or WP_025367533.1 or WP_084222690.1 | -
Fatty acid oxidation (Butanoyl-CoA ) | Butanoyl-CoA + FAD + H2O + NAD+ => Acetoacetyl-CoA + FADH2 + H+ + NADH | cytosol | - | WP_006747841.1 and WP_006747843.1 | -
Fructose-1-phosphate kinase | ATP + D-Fructose 1-phosphate => ADP + D-Fructose 1,6-bisphosphate + H+ | cytosol | 2.7.1.56 | WP_006747115.1 | -
Glycerol kinase | ATP + Glycerol => ADP + Glycerol 3-phosphate + H+ | cytosol | 2.7.1.30 | WP_006747737.1 | -
Glycerol-3-phosphate dehydrogenase (NADP) | Glycerol 3-phosphate + NADP+ <=> Dihydroxyacetone phosphate + H+ + NADPH | cytosol | 1.1.1.94 | WP_006746674.1 | -
Hydroxypyruvate reductase (NADH) | H+ + Hydroxypyruvate + NADH => (R)-Glycerate + NAD+ | cytosol | 1.1.1.81 | WP_006746632.1 or WP_006748661.1 | -
Tartronate semialdehyde reductase | 2-Hydroxy-3-oxopropanoate + H+ + NADH <=> (R)-Glycerate + NAD+ | cytosol | 1.1.1.60 | WP_006747795.1 | -
Lacaldehyde reductase (S-propane-1,2-diol forming) | H+ + L-Lactaldehyde + NADH <=> (S)-Propane-1,2-diol + NAD+ | cytosol | 1.1.1.77 | WP_006746955.1 | -
Phosphoglycolate phosphatase | 2-Phosphoglycolate + H2O => Glycolate + Phosphate | cytosol | 3.1.3.18 | WP_006747357.1 or WP_006747433.1 or WP_006748454.1 or WP_025367630.1 | -
Glycolate oxidase | Glycolate + Ubiquinone-8 => Glyoxylate + Ubiquinol-8 | cytosol | - | WP_006748569.1 and WP_006748570.1 and WP_006748571.1 | -
Glycolate oxidase | Glycolate + Menaquinone 8 => Glyoxylate + Menaquinol 8 | cytosol | - | WP_006748569.1 and WP_006748570.1 and WP_006748571.1 | -
Glycolate oxidase | 2-Demethylmenaquinone 8 + Glycolate => 2-Demethylmenaquinol 8 + Glyoxylate | cytosol | - | WP_006748569.1 and WP_006748570.1 and WP_006748571.1 | -
Phosphoglucomutase | D-Glucose 1-phosphate <=> D-Glucose 6-phosphate | cytosol | 5.4.2.5 | WP_006746507.1 or WP_006746561.1 or WP_006748454.1 | -
Phosphopentomutase | Alpha-D-Ribose 1-phosphate <=> Alpha-D-Ribose 5-phosphate | cytosol | 5.4.2, 5.4.2.2, 5.4.2.7 | WP_006746507.1 or WP_006747367.1 | -
Ribokinase | ATP + D-Ribose => ADP + H+ + Alpha-D-Ribose 5-phosphate | cytosol | 2.7.1.15 | - | -
Sucrose hydrolyzing enzyme | H2O + Sucrose => D-Fructose + D-Glucose | cytosol | 3.2.1.48 | - | -
Hexokinase (D-fructose:ATP) | ATP + D-Fructose => ADP + D-Fructose 6-phosphate + H+ | cytosol | 2.7.1.4 | WP_006746649.1 or WP_006747115.1 | -
UDPglucose 4-epimerase | UDPglucose <=> UDPgalactose | cytosol | 5.1.3.2 | WP_006746556.1 or WP_006748081.1 | -
Amylomaltase (maltotriose) | Maltose + Maltotriose => D-Glucose + Maltotetraose | cytosol | 2.4.1.25 | WP_006748300.1 | -
Amylomaltase (maltotetraose) | Maltose + Maltotetraose => D-Glucose + Maltopentaose | cytosol | 2.4.1.25 | WP_006748300.1 | -
Amylomaltase (maltopentaose) | Maltose + Maltopentaose => D-Glucose + Maltohexaose | cytosol | 2.4.1.25 | WP_006748300.1 | -
Amylomaltase (maltohexaose) | Maltose + Maltohexaose => D-Glucose + Maltoheptaose | cytosol | 2.4.1.25 | WP_006748300.1 | -
Maltooligosyltrehalose synthase (maltoheptaose) | Maltoheptaose => Maltopentaosyltrehalose | cytosol | - | WP_006748056.1 | -
Maltooligosyltrehalose trehalohydrolase (maltopentaosyltrehalose) | H2O + Maltopentaosyltrehalose => Maltopentaose + Trehalose | cytosol | - | WP_006748055.1 | -
Maltooligosyltrehalose synthase (maltopentaose) | Maltopentaose => Maltotriosyltrehalose | cytosol | - | WP_006748056.1 | -
Maltooligosyltrehalose trehalohydrolase (maltotriosyltrehalose) | H2O + Maltotriosyltrehalose => Maltotriose + Trehalose | cytosol | - | WP_006748055.1 | -
Maltose trehalose isomerase | Trehalose <=> Maltose | cytosol | 5.4.99.16 | WP_006748892.1 | -
Maltooligosyltrehalose synthase (maltohexaose) | Maltohexaose => Maltotetraosyltrehalose | cytosol | - | WP_006748056.1 | -
Maltooligosyltrehalose trehalohydrolase (maltotetraosyltrehalose) | H2O + Maltotetraosyltrehalose => Maltotetraose + Trehalose | cytosol | - | WP_006748055.1 | -
Maltooligosyltrehalose synthase (maltotetraose) | Maltotetraose => Maltosyltrehalose | cytosol | - | WP_006748056.1 | -
Maltooligosyltrehalose trehalohydrolase (maltosyltrehalose) | H2O + Maltosyltrehalose => Maltose + Trehalose | cytosol | - | WP_006748055.1 | -